Coenzyme metabolism > tetrahydrofolate metabolism > pterin biosynthesis > Nudix-type hydrolase
Vanilla planifolia, MapMan bin assignment (PLAZA 5.0)

Identifier: 7.5.2.2
Parent bin: Coenzyme metabolism > tetrahydrofolate metabolism > pterin biosynthesis

Genes assigned to this bin (1):
- HPP92_021836
